Organism: Tripterygium wilfordii. Proteins placed by automatic annotation (unreviewed entries).

Member: zeaxanthin epoxidase (EC 1.14.15.21). Genes: HS088_TW14G00285 (A0A7J7CPZ6)
  all-trans-zeaxanthin + 4 reduced [2Fe-2S]-[ferredoxin] + 2 O2 + 4 H(+) = all-trans-violaxanthin + 4 oxidized [2Fe-2S]-[ferredoxin] + 2 H2O [RHEA:32443]

Pathway: abscisate biosynthesis (plant hormone biosynthesis) in Tripterygium wilfordii.
